One subsystem of EMBL GEMs Planobispora rosea ATCC 53733, a genome-scale metabolic model of Planobispora rosea ATCC 53733: 93 reactions and 21 genes.
The model file names no subsystems; reactions are grouped by the subsystem or pathway that their identifiers have in BiGG, VMH, KEGG or MetaCyc, so a group may be only a fragment of its pathway.

reaction | equation | compartment | EC | gene rule | PMID
Acyl-(acyl carrier protein):phosphate acyltransferase (C12:0) | Dodecanoyl-ACP (n-C12:0ACP) + H+ + Phosphate => Acyl carrier protein + Dodecanoly-phosphate (n-C12:0) | cytosol | - | WP_084780757.1 | -
Acyl-phosphate:glycerol-3-phosphate acyltransferase (C12:0) | Dodecanoly-phosphate (n-C12:0) + Glycerol 3-phosphate => 1-dodecanoyl-sn-glycerol 3-phosphate + H+ + Phosphate | cytosol | - | WP_068923678.1 | -
1-tetradecanoyl-sn-glycerol 3-phosphate O-acyltransferase (n-C12:0) | 1-dodecanoyl-sn-glycerol 3-phosphate + Dodecanoyl-ACP (n-C12:0ACP) => Acyl carrier protein + 1,2-didodecanoyl-sn-glycerol 3-phosphate | cytosol | 2.3.1.51 | WP_084779492.1 | -
CDP-diacylglycerol synthetase (n-C12:0) | CTP + H+ + 1,2-didodecanoyl-sn-glycerol 3-phosphate => CDP-1,2-didodecanoylglycerol + Diphosphate | cytosol | 2.7.7.41 | WP_068921957.1 | -
CDP-Diacylglycerol pyrophostatase (n-C12:0) | CDP-1,2-didodecanoylglycerol + H2O => CMP + 2 H+ + 1,2-didodecanoyl-sn-glycerol 3-phosphate | cytosol | 3.6.1.26 | - | -
Acylphosphatase (C12:0) | Dodecanoly-phosphate (n-C12:0) + H2O => Dodecanoate (n-C12:0) + 2 H+ + Phosphate | cytosol | - | WP_068926481.1 | -
2-acyl-glycerophospho-ethanolamine acyltransferase (n-C12:0) | 2-Acyl-sn-glycero-3-phosphoethanolamine (n-C12:0) + ATP + Dodecanoate (n-C12:0) => AMP + Phosphatidylethanolamine (didodecanoyl, n-C12:0) + Diphosphate | cytosol | - | WP_084779829.1 | -
2-acyl-glycerophospho-glycerol acyltransferase (n-C12:0) | 2-Acyl-sn-glycero-3-phosphoglycerol (n-C12:0) + ATP + Dodecanoate (n-C12:0) => AMP + Phosphatidylglycerol (didodecanoyl, n-C12:0) + Diphosphate | cytosol | - | WP_084779829.1 | -
Acyl-(acyl carrier protein):phosphate acyltransferase (C14:0) | H+ + Myristoyl-ACP (n-C14:0ACP) + Phosphate => Acyl carrier protein + Tetradecanoyl-phosphate (n-C14:0) | cytosol | - | WP_084780757.1 | -
Acyl-phosphate:glycerol-3-phosphate acyltransferase (C14:0) | Glycerol 3-phosphate + Tetradecanoyl-phosphate (n-C14:0) => 1-tetradecanoyl-sn-glycerol 3-phosphate + H+ + Phosphate | cytosol | - | WP_068923678.1 | -
1-tetradecanoyl-sn-glycerol 3-phosphate O-acyltransferase (n-C14:0) | 1-tetradecanoyl-sn-glycerol 3-phosphate + Myristoyl-ACP (n-C14:0ACP) => Acyl carrier protein + 1,2-ditetradecanoyl-sn-glycerol 3-phosphate | cytosol | 2.3.1.51 | WP_084779492.1 | -
CDP-diacylglycerol synthetase (n-C14:0) | CTP + H+ + 1,2-ditetradecanoyl-sn-glycerol 3-phosphate => CDP-1,2-ditetradecanoylglycerol + Diphosphate | cytosol | 2.7.7.41 | WP_068921957.1 | -
CDP-Diacylglycerol pyrophostatase (n-C14:0) | CDP-1,2-ditetradecanoylglycerol + H2O => CMP + 2 H+ + 1,2-ditetradecanoyl-sn-glycerol 3-phosphate | cytosol | 3.6.1.26 | - | -
Acylphosphatase (C14:0) | H2O + Tetradecanoyl-phosphate (n-C14:0) => 2 H+ + Phosphate + Tetradecanoate (n-C14:0) | cytosol | - | WP_068926481.1 | -
2-acyl-glycerophospho-ethanolamine acyltransferase (n-C14:0) | 2-Acyl-sn-glycero-3-phosphoethanolamine (n-C14:0) + ATP + Tetradecanoate (n-C14:0) => AMP + Phosphatidylethanolamine (ditetradecanoyl, n-C14:0) + Diphosphate | cytosol | - | WP_084779829.1 | -
2-acyl-glycerophospho-glycerol acyltransferase (n-C14:0) | 2-Acyl-sn-glycero-3-phosphoglycerol (n-C14:0) + ATP + Tetradecanoate (n-C14:0) => AMP + Phosphatidylglycerol (ditetradecanoyl, n-C14:0) + Diphosphate | cytosol | - | WP_084779829.1 | -
Acyl-(acyl carrier protein):phosphate acyltransferase (C14:1) | H+ + Phosphate + Cis-tetradec-7-enoyl-[acyl-carrier protein] (n-C14:1) => Acyl carrier protein + Tetradecanoyl-phosphate (n-C14:1) | cytosol | - | WP_084780757.1 | -
Acyl-phosphate:glycerol-3-phosphate acyltransferase (C14:1) | Glycerol 3-phosphate + Tetradecanoyl-phosphate (n-C14:1) => 1-tetradec-7-enoyl-sn-glycerol 3-phosphate + H+ + Phosphate | cytosol | - | WP_068923678.1 | -
1-tetradec-7-enoyl-sn-glycerol 3-phosphate O-acyltransferase (n-C14:1) | 1-tetradec-7-enoyl-sn-glycerol 3-phosphate + Cis-tetradec-7-enoyl-[acyl-carrier protein] (n-C14:1) => Acyl carrier protein + 1,2-ditetradec-7-enoyl-sn-glycerol 3-phosphate | cytosol | 2.3.1.51 | WP_084779492.1 | -
Acylphosphatase (C14:1) | H2O + Tetradecanoyl-phosphate (n-C14:1) => 2 H+ + Phosphate + Tetradecenoate (n-C14:1) | cytosol | - | WP_068926481.1 | -
2-acyl-glycerophospho-ethanolamine acyltransferase (n-C14:1) | 2-Acyl-sn-glycero-3-phosphoethanolamine (n-C14:1) + ATP + Tetradecenoate (n-C14:1) => AMP + Phosphatidylethanolamine (ditetradec-7-enoyl, n-C14:1) + Diphosphate | cytosol | - | WP_084779829.1 | -
2-acyl-glycerophospho-glycerol acyltransferase (n-C14:1) | 2-Acyl-sn-glycero-3-phosphoglycerol (n-C14:1) + ATP + Tetradecenoate (n-C14:1) => AMP + Phosphatidylglycerol (ditetradec-7-enoyl, n-C14:1) + Diphosphate | cytosol | - | WP_084779829.1 | -
Acyl-(acyl carrier protein):phosphate acyltransferase (C16:0) | H+ + Palmitoyl-ACP (n-C16:0ACP) + Phosphate => Acyl carrier protein + Hexadecanoyl-phosphate (n-C16:0) | cytosol | - | WP_084780757.1 | -
Acyl-phosphate:glycerol-3-phosphate acyltransferase (C16:0) | Glycerol 3-phosphate + Hexadecanoyl-phosphate (n-C16:0) => 1-hexadecanoyl-sn-glycerol 3-phosphate + H+ + Phosphate | cytosol | - | WP_068923678.1 | -
1-hexadecanoyl-sn-glycerol 3-phosphate O-acyltransferase (n-C16:0) | 1-hexadecanoyl-sn-glycerol 3-phosphate + Palmitoyl-ACP (n-C16:0ACP) => Acyl carrier protein + 1,2-dihexadecanoyl-sn-glycerol 3-phosphate | cytosol | 2.3.1.51 | WP_068922582.1 or WP_084779492.1 | -
CDP-diacylglycerol synthetase (n-C16:0) | CTP + H+ + 1,2-dihexadecanoyl-sn-glycerol 3-phosphate => CDP-1,2-dihexadecanoylglycerol + Diphosphate | cytosol | 2.7.7.41 | WP_068921957.1 or WP_084780901.1 or WP_084780960.1 | -
CDPPT160 | CDP-1,2-dihexadecanoylglycerol + Myo-Inositol => CMP + H+ + Phosphatidyl 1D myo inositol | cytosol | - | WP_068928909.1 | -
Phosphatidylglycerol synthase (n-C16:0) | CDP-1,2-dihexadecanoylglycerol + Glycerol 3-phosphate => CMP + H+ + Phosphatidylglycerophosphate (dihexadecanoyl, n-C16:0) | cytosol | 2.7.8.5 | WP_068921989.1 or WP_068923477.1 | -
Acylphosphatase (C16:0) | H2O + Hexadecanoyl-phosphate (n-C16:0) => 2 H+ + Hexadecanoate (n-C16:0) + Phosphate | cytosol | - | WP_068926481.1 | -
2-acyl-glycerophospho-ethanolamine acyltransferase (n-C16:0) | 2-Acyl-sn-glycero-3-phosphoethanolamine (n-C16:0) + ATP + Hexadecanoate (n-C16:0) => AMP + Phosphatidylethanolamine (dihexadecanoyl, n-C16:0) + Diphosphate | cytosol | 2.3.1.40 | WP_084779829.1 | -
2-acyl-glycerophospho-glycerol acyltransferase (n-C16:0) | 2-Acyl-sn-glycero-3-phosphoglycerol (n-C16:0) + ATP + Hexadecanoate (n-C16:0) => AMP + Phosphatidylglycerol (dihexadecanoyl, n-C16:0) + Diphosphate | cytosol | - | WP_084779829.1 | -
Acyl-(acyl carrier protein):phosphate acyltransferase (C16:1) | H+ + Cis-hexadec-9-enoyl-[acyl-carrier protein] (n-C16:1) + Phosphate => Acyl carrier protein + Hexadecanoyl-phosphate (n-C16:1) | cytosol | - | WP_084780757.1 | -
Acyl-phosphate:glycerol-3-phosphate acyltransferase (C16:1) | Glycerol 3-phosphate + Hexadecanoyl-phosphate (n-C16:1) => 1-hexadec-9-enoyl-sn-glycerol 3-phosphate + H+ + Phosphate | cytosol | - | WP_068923678.1 | -
1-hexadec-7-enoyl-sn-glycerol 3-phosphate O-acyltransferase (n-C16:1) | 1-hexadec-9-enoyl-sn-glycerol 3-phosphate + Cis-hexadec-9-enoyl-[acyl-carrier protein] (n-C16:1) => Acyl carrier protein + 1,2-dihexadec-9-enoyl-sn-glycerol 3-phosphate | cytosol | 2.3.1.51 | WP_084779492.1 | -
CDP-diacylglycerol synthetase (n-C16:1) | CTP + H+ + 1,2-dihexadec-9-enoyl-sn-glycerol 3-phosphate => CDP-1,2-dihexadec-9-enoylglycerol + Diphosphate | cytosol | 2.7.7.41 | WP_068921957.1 or WP_084780960.1 | -
CDP-Diacylglycerol pyrophostatase (n-C16:1) | CDP-1,2-dihexadec-9-enoylglycerol + H2O => CMP + 2 H+ + 1,2-dihexadec-9-enoyl-sn-glycerol 3-phosphate | cytosol | 3.6.1.26 | - | -
Acylphosphatase (C16:1) | H2O + Hexadecanoyl-phosphate (n-C16:1) => 2 H+ + Hexadecenoate (n-C16:1) + Phosphate | cytosol | - | WP_068926481.1 | -
2-acyl-glycerophospho-ethanolamine acyltransferase (n-C16:1) | 2-Acyl-sn-glycero-3-phosphoethanolamine (n-C16:1) + ATP + Hexadecenoate (n-C16:1) => AMP + Phosphatidylethanolamine (dihexadec-9enoyl, n-C16:1) + Diphosphate | cytosol | - | WP_084779829.1 | -
2-acyl-glycerophospho-glycerol acyltransferase (n-C16:1) | 2-Acyl-sn-glycero-3-phosphoglycerol (n-C16:1) + ATP + Hexadecenoate (n-C16:1) => AMP + Phosphatidylglycerol (dihexadec-9-enoyl, n-C16:1) + Diphosphate | cytosol | - | WP_084779829.1 | -
Acyl-(acyl carrier protein):phosphate acyltransferase (C18:0) | H+ + Octadecanoyl-ACP (n-C18:0ACP) + Phosphate => Acyl carrier protein + Octadecanoyl-phosphate (n-C18:0) | cytosol | - | WP_084780757.1 | -
Acyl-phosphate:glycerol-3-phosphate acyltransferase (C18:0) | Glycerol 3-phosphate + Octadecanoyl-phosphate (n-C18:0) => 1-octadecanoyl-sn-glycerol 3-phosphate + H+ + Phosphate | cytosol | - | WP_068923678.1 | -
1-octadecanoyl-sn-glycerol 3-phosphate O-acyltransferase (n-C18:0) | 1-octadecanoyl-sn-glycerol 3-phosphate + Octadecanoyl-ACP (n-C18:0ACP) => Acyl carrier protein + 1,2-dioctadecanoyl-sn-glycerol 3-phosphate | cytosol | 2.3.1.51 | WP_084779492.1 | -
CDP-diacylglycerol synthetase (n-C18:0) | CTP + H+ + 1,2-dioctadecanoyl-sn-glycerol 3-phosphate => CDP-1,2-dioctadecanoylglycerol + Diphosphate | cytosol | 2.7.7.41 | WP_068921957.1 or WP_084780960.1 | -
CDP-Diacylglycerol pyrophostatase (n-C18:0) | CDP-1,2-dioctadecanoylglycerol + H2O => CMP + 2 H+ + 1,2-dioctadecanoyl-sn-glycerol 3-phosphate | cytosol | 3.6.1.26 | - | -
Acylphosphatase (C18:0) | H2O + Octadecanoyl-phosphate (n-C18:0) => 2 H+ + Octadecanoate (n-C18:0) + Phosphate | cytosol | - | WP_068926481.1 | -
2-acyl-glycerophospho-ethanolamine acyltransferase (n-C18:0) | 2-Acyl-sn-glycero-3-phosphoethanolamine (n-C18:0) + ATP + Octadecanoate (n-C18:0) => AMP + Phosphatidylethanolamine (dioctadecanoyl, n-C18:0) + Diphosphate | cytosol | 2.3.1.40 | WP_084779829.1 | -
2-acyl-glycerophospho-glycerol acyltransferase (n-C18:0) | 2-Acyl-sn-glycero-3-phosphoglycerol (n-C18:0) + ATP + Octadecanoate (n-C18:0) => AMP + Phosphatidylglycerol (dioctadecanoyl, n-C18:0) + Diphosphate | cytosol | - | WP_084779829.1 | -
Acyl-(acyl carrier protein):phosphate acyltransferase (C18:1) | H+ + Cis-octadec-11-enoyl-[acyl-carrier protein] (n-C18:1) + Phosphate => Acyl carrier protein + Octadecanoyl-phosphate (n-C18:1) | cytosol | - | WP_084780757.1 | -
Acyl-phosphate:glycerol-3-phosphate acyltransferase (C18:1) | Glycerol 3-phosphate + Octadecanoyl-phosphate (n-C18:1) => 1-octadec-11-enoyl-sn-glycerol 3-phosphate + H+ + Phosphate | cytosol | - | WP_068923678.1 | -
1-octadec-7-enoyl-sn-glycerol 3-phosphate O-acyltransferase (n-C18:1) | 1-octadec-11-enoyl-sn-glycerol 3-phosphate + Cis-octadec-11-enoyl-[acyl-carrier protein] (n-C18:1) => Acyl carrier protein + 1,2-dioctadec-11-enoyl-sn-glycerol 3-phosphate | cytosol | 2.3.1.51 | WP_084779492.1 | -
CDP-diacylglycerol synthetase (n-C18:1) | CTP + H+ + 1,2-dioctadec-11-enoyl-sn-glycerol 3-phosphate => CDP-1,2-dioctadec-11-enoylglycerol + Diphosphate | cytosol | 2.7.7.41 | WP_068921957.1 or WP_084780960.1 | -
CDP-Diacylglycerol pyrophostatase (n-C18:1) | CDP-1,2-dioctadec-11-enoylglycerol + H2O => CMP + 2 H+ + 1,2-dioctadec-11-enoyl-sn-glycerol 3-phosphate | cytosol | 3.6.1.26 | - | -
Acylphosphatase (C18:1) | H2O + Octadecanoyl-phosphate (n-C18:1) => 2 H+ + Octadecenoate (n-C18:1) + Phosphate | cytosol | - | WP_068926481.1 | -
2-acyl-glycerophospho-ethanolamine acyltransferase (n-C18:1) | 2-Acyl-sn-glycero-3-phosphoethanolamine (n-C18:1) + ATP + Octadecenoate (n-C18:1) => AMP + Phosphatidylethanolamine (dioctadec-11-enoyl, n-C18:1) + Diphosphate | cytosol | - | WP_084779829.1 | -
2-acyl-glycerophospho-glycerol acyltransferase (n-C18:1) | 2-Acyl-sn-glycero-3-phosphoglycerol (n-C18:1) + ATP + Octadecenoate (n-C18:1) => AMP + Phosphatidylglycerol (dioctadec-11-enoyl, n-C18:1) + Diphosphate | cytosol | - | WP_084779829.1 | -
Diacylglycerol kinase (n-C16:0) | 1,2-Diacyl-sn-glycerol (dihexadecanoyl, n-C16:0) + ATP => ADP + H+ + 1,2-dihexadecanoyl-sn-glycerol 3-phosphate | cytosol | 2.7.1.107 | WP_068921697.1 | -
Glycerophosphodiester phosphodiesterase (Glycerophosphocholine) | Sn-Glycero-3-phosphocholine + H2O => Choline + Glycerol 3-phosphate + H+ | cytosol | 3.1.4.46 | WP_068920636.1 or WP_068923714.1 | -
Glycerol-3-phosphate dehydrogenase (NAD) | Glycerol 3-phosphate + NAD+ <=> Dihydroxyacetone phosphate + H+ + NADH | cytosol | 1.1.1.94 | WP_068924803.1 or WP_068926512.1 or WP_068927674.1 or WP_084779551.1 | -
Glycerophosphodiester phosphodiesterase (Glycerophosphoethanolamine) | Sn-Glycero-3-phosphoethanolamine + H2O => Ethanolamine + Glycerol 3-phosphate + H+ | cytosol | 3.1.4.46 | WP_068920636.1 or WP_068923714.1 or WP_068923949.1 or WP_068926413.1 | -
Glycerophosphodiester phosphodiesterase (Glycerophosphoserine) | Glycerophosphoserine + H2O => Glycerol 3-phosphate + H+ + L-Serine | cytosol | 3.1.4.46 | WP_068920636.1 or WP_068923714.1 | -
Glycerophosphodiester phosphodiesterase (Glycerophosphoglycerol) | Glycerophosphoglycerol + H2O => Glycerol + Glycerol 3-phosphate + H+ | cytosol | 3.1.4.46 | WP_068920636.1 or WP_068923714.1 | -
Glycerophosphodiester phosphodiesterase (Glycerophosphoinositol) | Sn-Glycero-3-phospho-1-inositol + H2O => Glycerol 3-phosphate + H+ + Myo-Inositol | cytosol | 3.1.4.44 | WP_068920636.1 or WP_068923714.1 | -
Lysophospholipase L2 (2-acylglycerophosphotidate, n-C14:1) | 2-tetradec-7-enoyl-sn-glycerol 3-phosphate + H2O => Glycerol 3-phosphate + 2 H+ + Tetradecenoate (n-C14:1) | cytosol | 3.1.1.5 | - | -
Lysophospholipase L2 (2-acylglycerophosphotidate, n-C16:1) | 2-hexadec-9-enoyl-sn-glycerol 3-phosphate + H2O => Glycerol 3-phosphate + 2 H+ + Hexadecenoate (n-C16:1) | cytosol | - | - | -
Phosphatidate phosphatase (periplasmic, n-C16:0) | H2O + 1,2-dihexadecanoyl-sn-glycerol 3-phosphate => 1,2-Diacyl-sn-glycerol (dihexadecanoyl, n-C16:0) + Phosphate | periplasm | 3.1.3.4 | - | -
Phosphatidylglycerol phosphate phosphatase (periplasm, n-C16:0) | H2O + Phosphatidylglycerophosphate (dihexadecanoyl, n-C16:0) => Phosphatidylglycerol (dihexadecanoyl, n-C16:0) + Phosphate | periplasm | 3.1.3.27 | - | -
Phospholipase A1 (phosphatidylglycerol, n-C16:0) (periplasm) | H2O + Phosphatidylglycerol (dihexadecanoyl, n-C16:0) => 2-Acyl-sn-glycero-3-phosphoglycerol (n-C16:0) + H+ + Hexadecanoate (n-C16:0) | periplasm | - | - | -
Phospholipase A2 (phosphatidylglycerol, n-C16:0) (periplasm) | H2O + Phosphatidylglycerol (dihexadecanoyl, n-C16:0) => 1-Acyl-sn-glycero-3-phosphoglycerol (n-C16:0) + H+ + Hexadecanoate (n-C16:0) | periplasm | - | - | -
Lysophospholipase L1 (2-acylglycerophosphoglycerol, n-C16:0) (periplasm) | 1-Acyl-sn-glycero-3-phosphoglycerol (n-C16:0) + H2O => Glycerophosphoglycerol + H+ + Hexadecanoate (n-C16:0) | periplasm | - | - | -
Phospholipase A1 (phosphatidate, n-C14:1) (periplasm) | H2O + 1,2-ditetradec-7-enoyl-sn-glycerol 3-phosphate => 2-tetradec-7-enoyl-sn-glycerol 3-phosphate + Tetradecenoate (n-C14:1) | periplasm | 3.1.1.32 | - | -
Phospholipase A1 (phosphatidate, n-C16:1) (periplasm) | H2O + 1,2-dihexadec-9-enoyl-sn-glycerol 3-phosphate => 2-hexadec-9-enoyl-sn-glycerol 3-phosphate + Hexadecenoate (n-C16:1) | periplasm | - | - | -
Phospholipase A1 (phosphatidylethanolamine, n-C12:0) (periplasm) | H2O + Phosphatidylethanolamine (didodecanoyl, n-C12:0) => 2-Acyl-sn-glycero-3-phosphoethanolamine (n-C12:0) + Dodecanoate (n-C12:0) + H+ | periplasm | - | - | -
Phospholipase A1 (phosphatidylethanolamine, n-C14:0) (periplasm) | H2O + Phosphatidylethanolamine (ditetradecanoyl, n-C14:0) => 2-Acyl-sn-glycero-3-phosphoethanolamine (n-C14:0) + H+ + Tetradecanoate (n-C14:0) | periplasm | - | - | -
Phospholipase A1 (phosphatidylethanolamine, n-C14:1) (periplasm) | H2O + Phosphatidylethanolamine (ditetradec-7-enoyl, n-C14:1) => 2-Acyl-sn-glycero-3-phosphoethanolamine (n-C14:1) + H+ + Tetradecenoate (n-C14:1) | periplasm | - | - | -
Phospholipase A1 (phosphatidylethanolamine, n-C16:0) (periplasm) | H2O + Phosphatidylethanolamine (dihexadecanoyl, n-C16:0) => 2-Acyl-sn-glycero-3-phosphoethanolamine (n-C16:0) + H+ + Hexadecanoate (n-C16:0) | periplasm | 3.1.1.32 | - | -
Phospholipase A1 (phosphatidylethanolamine, n-C16:1) (periplasm) | H2O + Phosphatidylethanolamine (dihexadec-9enoyl, n-C16:1) => 2-Acyl-sn-glycero-3-phosphoethanolamine (n-C16:1) + H+ + Hexadecenoate (n-C16:1) | periplasm | - | - | -
Phospholipase A1 (phosphatidylethanolamine, n-C18:0) (periplasm) | H2O + Phosphatidylethanolamine (dioctadecanoyl, n-C18:0) => 2-Acyl-sn-glycero-3-phosphoethanolamine (n-C18:0) + H+ + Octadecanoate (n-C18:0) | periplasm | 3.1.1.32 | - | -
Phospholipase A1 (phosphatidylethanolamine, n-C18:1) (periplasm) | H2O + Phosphatidylethanolamine (dioctadec-11-enoyl, n-C18:1) => 2-Acyl-sn-glycero-3-phosphoethanolamine (n-C18:1) + H+ + Octadecenoate (n-C18:1) | periplasm | - | - | -
Phospholipase A1 (phosphatidylglycerol, n-C12:0) (periplasm) | H2O + Phosphatidylglycerol (didodecanoyl, n-C12:0) => 2-Acyl-sn-glycero-3-phosphoglycerol (n-C12:0) + Dodecanoate (n-C12:0) + H+ | periplasm | - | - | -
Phospholipase A1 (phosphatidylglycerol, n-C14:0) (periplasm) | H2O + Phosphatidylglycerol (ditetradecanoyl, n-C14:0) => 2-Acyl-sn-glycero-3-phosphoglycerol (n-C14:0) + H+ + Tetradecanoate (n-C14:0) | periplasm | - | - | -
Phospholipase A1 (phosphatidylglycerol, n-C14:1) (periplasm) | H2O + Phosphatidylglycerol (ditetradec-7-enoyl, n-C14:1) => 2-Acyl-sn-glycero-3-phosphoglycerol (n-C14:1) + H+ + Tetradecenoate (n-C14:1) | periplasm | - | - | -
Phospholipase A1 (phosphatidylglycerol, n-C16:1) (periplasm) | H2O + Phosphatidylglycerol (dihexadec-9-enoyl, n-C16:1) => 2-Acyl-sn-glycero-3-phosphoglycerol (n-C16:1) + H+ + Hexadecenoate (n-C16:1) | periplasm | - | - | -
Phospholipase A1 (phosphatidylglycerol, n-C18:0) (periplasm) | H2O + Phosphatidylglycerol (dioctadecanoyl, n-C18:0) => 2-Acyl-sn-glycero-3-phosphoglycerol (n-C18:0) + H+ + Octadecanoate (n-C18:0) | periplasm | - | - | -
Phospholipase A1 (phosphatidylglycerol, n-C18:1) (periplasm) | H2O + Phosphatidylglycerol (dioctadec-11-enoyl, n-C18:1) => 2-Acyl-sn-glycero-3-phosphoglycerol (n-C18:1) + H+ + Octadecenoate (n-C18:1) | periplasm | - | - | -
Phospholipase A2 (phosphatidate, n-C12:0) (periplasm) | H2O + 1,2-didodecanoyl-sn-glycerol 3-phosphate => 1-dodecanoyl-sn-glycerol 3-phosphate + Dodecanoate (n-C12:0) + H+ | periplasm | 3.1.1.4 | - | -
Lysophospholipase L1 (2-acylglycerophosphotidate, n-C12:0) (periplasm) | 1-dodecanoyl-sn-glycerol 3-phosphate + H2O => Dodecanoate (n-C12:0) + Glycerol 3-phosphate + H+ | periplasm | 3.1.1.5 | - | -
Phospholipase A2 (phosphatidate, n-C14:0) (periplasm) | H2O + 1,2-ditetradecanoyl-sn-glycerol 3-phosphate => 1-tetradecanoyl-sn-glycerol 3-phosphate + H+ + Tetradecanoate (n-C14:0) | periplasm | 3.1.1.4 | - | -
Lysophospholipase L1 (2-acylglycerophosphotidate, n-C14:0) (periplasm) | 1-tetradecanoyl-sn-glycerol 3-phosphate + H2O => Glycerol 3-phosphate + H+ + Tetradecanoate (n-C14:0) | periplasm | 3.1.1.5 | - | -
Phospholipase A2 (phosphatidate, n-C18:0) (periplasm) | H2O + 1,2-dioctadecanoyl-sn-glycerol 3-phosphate => 1-octadecanoyl-sn-glycerol 3-phosphate + H+ + Octadecanoate (n-C18:0) | periplasm | 3.1.1.4 | - | -
Lysophospholipase L1 (2-acylglycerophosphotidate, n-C18:0) (periplasm) | 1-octadecanoyl-sn-glycerol 3-phosphate + H2O => Glycerol 3-phosphate + H+ + Octadecanoate (n-C18:0) | periplasm | 3.1.1.5 | - | -
Phospholipase A2 (phosphatidate, n-C18:1) (periplasm) | H2O + 1,2-dioctadec-11-enoyl-sn-glycerol 3-phosphate => 1-octadec-11-enoyl-sn-glycerol 3-phosphate + H+ + Octadecenoate (n-C18:1) | periplasm | - | - | -
Lysophospholipase L1 (2-acylglycerophosphotidate, n-C18:1) (periplasm) | 1-octadec-11-enoyl-sn-glycerol 3-phosphate + H2O => Glycerol 3-phosphate + H+ + Octadecenoate (n-C18:1) | periplasm | - | - | -
Sulfite reductase | 5 H+ + 3 NADH + Sulfite => 3 H2O + Hydrogen sulfide + 3 NAD+ | cytosol | - | - | -

Subsystem: Glycerophospholipid metabolism